Organism: Persephonella marina EX-H1. Proteins placed by automatic annotation (unreviewed entries).

Sub-pathway: iminoaspartate from L-aspartate (oxidase route)
Step 1 of 1: L-aspartate oxidase (EC 1.4.3.16). Genes: nadB (PERMA_0497, C0QUC2)
  L-aspartate + O2 = iminosuccinate + H2O2 [RHEA:25876]

Sub-pathway: nicotinate D-ribonucleotide from nicotinate
Step 1 of 1: nicotinate phosphoribosyltransferase (EC 6.3.4.21). Genes: pncB (PERMA_0940, C0QPY1)
  5-phospho-alpha-D-ribose 1-diphosphate + nicotinate + ATP + H2O = nicotinate beta-D-ribonucleotide + ADP + phosphate + diphosphate [RHEA:36163]

Sub-pathway: quinolinate from iminoaspartate
Step 1 of 1: quinolinate synthase (EC 2.5.1.72). Genes: nadA (PERMA_1761, C0QS79)
  iminosuccinate + dihydroxyacetone phosphate = quinolinate + phosphate + 2 H2O + H(+) [RHEA:25888]

Sub-pathway: nicotinate D-ribonucleotide from quinolinate
Step 1 of 1: nicotinate-nucleotide diphosphorylase (carboxylating) (EC 2.4.2.19). Genes: nadC (PERMA_0388, C0QU14)
  nicotinate beta-D-ribonucleotide + CO2 + diphosphate = quinolinate + 5-phospho-alpha-D-ribose 1-diphosphate + 2 H(+) [RHEA:12733]

Sub-pathway: deamido-NAD(+) from nicotinate D-ribonucleotide
Step 1 of 1: nicotinate-nucleotide adenylyltransferase (EC 2.7.7.18). Genes: nadD (PERMA_1464, C0QRD6)
  nicotinate beta-D-ribonucleotide + ATP + H(+) = deamido-NAD(+) + diphosphate [RHEA:22860]

Sub-pathway: NAD(+) from deamido-NAD(+) (L-Gln route)
Step 1 of 1: NAD(+) synthase (glutamine-hydrolyzing) (EC 6.3.5.1). Genes: nadE (PERMA_0609, C0QUN3)
  deamido-NAD(+) + L-glutamine + ATP + H2O = L-glutamate + AMP + diphosphate + NAD(+) + H(+) [RHEA:24384]

Pathway: NAD(+) biosynthesis (cofactor biosynthesis) in Persephonella marina EX-H1.
